Organism: Oryza officinalis

Inferred computationally, by protein orthology, from the curated rice pathway; names of forms and residue numbers follow that pathway's proteins.

Steps:

(1) Lipoxygenase
LINA + O2 -> 13-HPOD
Compartment: cytosol
Where:
  LINA = linoleic acid
  13-HPOD = 13(S)-HPODE

Name of the pathway: Divinyl ether biosynthesis II (13-LOX)
Plant Reactome R-OOF-1119566; GO: ether biosynthetic process (GO:1901503)

Part of: Secondary metabolism